A KEGG organism pathway
Organism: Maioricimonas rarisocia (Prokaryotes > Bacteria > Planctomycetota > Maioricimonas)
Derived from the reference map by orthology, which does not show that the pathway is active here.

## Interactions and regulation (reference wiring, genes placed by orthology)
  Orthophosphate is linked to the complex of pstB/pstB3 + pstA_1/pstA_2 + pstC_1/pstC_2 + pstS1/pstS/Mal4_46550 [pstS] (relation type not given).
  Sodium cation is linked to the complex of ybhF_3 + Mal4_49980 [natB] (relation type not given).
  Molybdate is linked to the complex of cysA + modB + modA (relation type not given).
  Lipoprotein is linked to the complex of lolD_5/Mal4_03320 [lolD] + lolE (relation type not given).
  Lipopolysaccharide is linked to the complex of lptB + Mal4_50770 [lptG] + Mal4_26420 [lptF] (relation type not given).
  Betaine/Choline/L-Proline is linked to the complex of opuBA + opuBB (relation type not given).
  Phospholipid is linked to the complex of Mal4_04680 [mlaF] + mlaE + smc_1 (relation type not given).
  Zinc cation/Manganese/Fe2+ is linked to the complex of znuC + mntB_1 + mntB_2 + troA (relation type not given).
  AI-2/D-Ribose/D-Xylose is linked to the complex of rbsA + rbsC_1/rbsC_2/rbsC_3 + rbsB_1/rbsB_2/rbsB_3 (relation type not given).

## Genes
  modA (Mal4_49660): Molybdate-binding periplasmic protein precursor [K02020]
  modB (Mal4_49650): Molybdenum transport system permease protein ModB [K02018]
  cysA (Mal4_49640): Sulfate/thiosulfate import ATP-binding protein CysA [K02017; EC 7.3.2.5]
  opuBB (Mal4_30700): Choline transport system permease protein OpuBB [K05845, K05846]
  opuBA (Mal4_30690): Choline transport ATP-binding protein OpuBA [K05847; EC 7.6.2.9]
  smc_1 (Mal4_04690): Chromosome partition protein Smc [K02067]
  mlaE (Mal4_04670): ABC transport permease subunit MlaE [K02066]
  Mal4_04680: putative ABC transporter ATP-binding protein [K02065]
  rbsB_1 (Mal4_54960): D-ribose-binding periplasmic protein precursor [K10439]
  rbsB_2 (Mal4_55520): D-ribose-binding periplasmic protein precursor [K10439]
  rbsB_3 (Mal4_55690): D-ribose-binding periplasmic protein precursor [K10439]
  rbsC_1 (Mal4_54970): Ribose transport system permease protein RbsC [K10440]
  rbsC_2 (Mal4_55510): Ribose transport system permease protein RbsC [K10440]
  rbsC_3 (Mal4_55670): Ribose transport system permease protein RbsC [K10440]
  rbsA (Mal4_55680): Ribose import ATP-binding protein RbsA [K10441; EC 7.5.2.7]
  pstS1 (Mal4_00120): Phosphate-binding protein PstS 1 precursor [K02040]
  pstS (Mal4_14650): Phosphate-binding protein PstS precursor [K02040]
  Mal4_46550: PBP superfamily domain protein [K02040]
  pstC_1 (Mal4_00110): Phosphate transport system permease protein PstC [K02037]
  pstC_2 (Mal4_14640): Phosphate transport system permease protein PstC [K02037]
  pstA_1 (Mal4_00100): Phosphate transport system permease protein PstA [K02038]
  pstA_2 (Mal4_14630): Phosphate transport system permease protein PstA [K02038]
  pstB (Mal4_00090): Phosphate import ATP-binding protein PstB [K02036; EC 7.3.2.1]
  pstB3 (Mal4_14620): Phosphate import ATP-binding protein PstB 3 [K02036; EC 7.3.2.1]
  troA (Mal4_35960): Periplasmic zinc-binding protein TroA precursor [K11707]
  mntB_2 (Mal4_35940): Manganese transport system membrane protein MntB [K11708]
  mntB_1 (Mal4_35930): Manganese transport system membrane protein MntB [K11709]
  znuC (Mal4_35950): High-affinity zinc uptake system ATP-binding protein ZnuC [K11710; EC 7.2.2.5]
  Mal4_49980: ABC-2 family transporter protein [K09696]
  ybhF_3 (Mal4_49990): putative ABC transporter ATP-binding protein YbhF [K09697; EC 7.2.2.4]
  lolE (Mal4_03330): Lipoprotein-releasing system transmembrane protein LolE [K09808]
  Mal4_03320: P-loop containing nucleoside triphosphate hydrolase [K09810; EC 7.6.2.-]
  lolD_5 (Mal4_47000): Lipoprotein-releasing system ATP-binding protein LolD [K09810; EC 7.6.2.-]
  Mal4_26420: putative permease YjgP/YjgQ family protein [K07091]
  Mal4_50770: putative permease YjgP/YjgQ family protein [K11720]
  lptB (Mal4_58430): Lipopolysaccharide export system ATP-binding protein LptB [K06861; EC 7.5.2.5]
  Mal4_07950: Putative multidrug export ATP-binding/permease protein [K11085; EC 7.5.2.6]
  lagD (Mal4_44700): Lactococcin-G-processing and transport ATP-binding protein LagD [K20344]
  macB_3 (Mal4_44410): Macrolide export ATP-binding/permease protein MacB [K05685; EC 7.6.2.-]

Name of this pathway: ABC transporters - Maioricimonas rarisocia
KEGG pathway mri02010
Class: Environmental Information Processing > Membrane transport
